Arginine and proline metabolism in Leptotrichia hongkongensis JMUB5056
Subsystem of AGORA2 Leptotrichia hongkongensis JMUB5056, a genome-scale metabolic model of Leptotrichia hongkongensis JMUB5056, version 2.01. It holds 11 reactions and 10 genes.
Reactions are grouped by the subsystem they have in other AGORA2 strains.

1. 5-deoxyadenosine nuclosidase
   5-Deoxyadenosine + H2O => 5-deoxyribose + Adenine  (cytoplasm)

2. Adenosylmethionine Decarboxylase, EC 4.1.1.50
   S-Adenosyl-L-methionine + H+ => S-Adenosylmethioninamine + CO2  (cytoplasm)
   Genes: Leptotrichia_hongkongensis_JMUB5056__.RAST.CDS.1684

3. allophanate hydrolase, EC 3.5.1.54
   Allophanate + H2O + 3 H+ => 2 CO2 + 2 Ammonium  (cytoplasm)
   Genes: Leptotrichia_hongkongensis_JMUB5056__.RAST.CDS.1919 and Leptotrichia_hongkongensis_JMUB5056__.RAST.CDS.1920

4. arginine decarboxylase, EC 4.1.1.19
   L-arginine + H+ => agmatinium(2+) + CO2  (cytoplasm)
   Genes: Leptotrichia_hongkongensis_JMUB5056__.RAST.CDS.1683

5. agmatinase, EC 3.5.3.11
   agmatinium(2+) + H2O => Putrescine + Urea  (cytoplasm)
   Genes: Leptotrichia_hongkongensis_JMUB5056__.RAST.CDS.1680

6. L-Erythro-4-Hydroxyglutamate:2-Oxoglutarate Aminotransferase, EC 2.6.1.1
   2-Oxoglutarate + erythro-4-hydroxy-L-glutamate(1-) => 4-hydroxy-2-oxoglutarate(2-) + L-glutamate  (cytoplasm)
   Genes: Leptotrichia_hongkongensis_JMUB5056__.RAST.CDS.1123

7. glutamate 5-kinase, EC 2.7.2.11
   ATP + L-glutamate => ADP + L-Glutamate 5-phosphate  (cytoplasm)
   Genes: Leptotrichia_hongkongensis_JMUB5056__.RAST.CDS.1604

8. Glutamate-5-semialdehyde dehydrogenase, reversible, EC 1.2.1.41
   L-Glutamate 5-phosphate + H+ + NADPH <=> L-Glutamate 5-semialdehyde + NADP+ + phosphate  (cytoplasm)
   Genes: Leptotrichia_hongkongensis_JMUB5056__.RAST.CDS.1600

9. methylthioadenosine nucleosidase, EC 3.2.2.16
   5-Methylthioadenosine + H2O => 5-Methylthio-D-ribose + Adenine  (cytoplasm)
   Genes: Leptotrichia_hongkongensis_JMUB5056__.RAST.CDS.252 and Leptotrichia_hongkongensis_JMUB5056__.RAST.CDS.252

10. L-ProlineNADP+ 5-oxidoreductase, EC 1.5.1.2
   NADP+ + L-proline <=> 1-Pyrroline-5-carboxylate + 2 H+ + NADPH  (cytoplasm)
   Genes: Leptotrichia_hongkongensis_JMUB5056__.RAST.CDS.1480

11. L-ProlineNAD+ 5-Oxidoreductase, EC 1.5.1.2, 1.5.99.8
   NAD+ + L-proline => 1-Pyrroline-5-carboxylate + 2 H+ + NADH  (cytoplasm)
   Genes: Leptotrichia_hongkongensis_JMUB5056__.RAST.CDS.1480

Genes: Leptotrichia_hongkongensis_JMUB5056__.RAST.CDS.1684, Leptotrichia_hongkongensis_JMUB5056__.RAST.CDS.1680, Leptotrichia_hongkongensis_JMUB5056__.RAST.CDS.1919, Leptotrichia_hongkongensis_JMUB5056__.RAST.CDS.1920, Leptotrichia_hongkongensis_JMUB5056__.RAST.CDS.1683, Leptotrichia_hongkongensis_JMUB5056__.RAST.CDS.1123, Leptotrichia_hongkongensis_JMUB5056__.RAST.CDS.1600, Leptotrichia_hongkongensis_JMUB5056__.RAST.CDS.1604, Leptotrichia_hongkongensis_JMUB5056__.RAST.CDS.252, Leptotrichia_hongkongensis_JMUB5056__.RAST.CDS.1480